Organism: Homo sapiens
Evidence: text mining, prediction, high-throughput screens or automatic expansion of pathway diagrams; not curated as such by hand

Text-mined or predicted regulation:
- E2F4 (Transcription factor E2F4) regulates transcription of [this gene product] [HTRIdb, PAZAR, DoRothEA confidence D; PMID 17531812]
- Transcription factors without a cited paper, each regulates transcription of [this gene product]: CTCF, ETS1, STAT1, TFAP2C [PAZAR, DoRothEA confidence D]; SP2 [ENCODE-proximal]

Intercellular roles and location: intracellular

Target: EEF1AKMT2
Identifier: Q5JPI9
Protein name: EEF1A lysine methyltransferase 2